DTDP-L-rhamnose biosynthesis in Chromobacterium violaceum

Class: Carbohydrate biosynthesis. Proteins placed by automatic annotation (unreviewed entries).

Member: dTDP-4-dehydrorhamnose 3,5-epimerase (EC 5.1.3.13). Genes: CBW21_17910 (A0A202B545)
  dTDP-4-dehydro-6-deoxy-alpha-D-glucose = dTDP-4-dehydro-beta-L-rhamnose [RHEA:16969]
Member: dTDP-4-dehydrorhamnose reductase (EC 1.1.1.133). Genes: CBW21_17900 (A0A202B595)
  dTDP-beta-L-rhamnose + NADP(+) = dTDP-4-dehydro-beta-L-rhamnose + NADPH + H(+) [RHEA:21796]
